# Protein homeostasis > autophagy > phagophore expansion > ATG12-ATG5-ATG16 conjugation system > ubiquitin-fold protein (ATG12)

Organism: Vanilla planifolia
Source: MapMan bin assignment (PLAZA 5.0)

Genes assigned to this bin (1):
- HPP92_019155

Identifier: 19.3.3.3.1
Parent bin: Protein homeostasis > autophagy > phagophore expansion > ATG12-ATG5-ATG16 conjugation system
